Organism: Homo sapiens
Evidence: text mining, prediction, high-throughput screens or automatic expansion of pathway diagrams; not curated as such by hand

Text-mined or predicted regulation:
1. TP53 (Cellular tumor antigen p53) induces transcription of [this gene product] [ExTRI; PMID 24143256]
2. Transcription factors without a cited paper, each regulates transcription of [this gene product]: CEBPA, CTCF, E2F4, EGR1, FOS, HNF4A, STAT1, TFAP2C [PAZAR, DoRothEA confidence D]; ETS1 [JASPAR, PAZAR, DoRothEA confidence C]; FOXJ2 [JASPAR, ReMap, DoRothEA confidence C]; NRF1 [ARACNe-GTEx, JASPAR, ReMap, DoRothEA confidence B]; RELB, RFX5, SP2 [ReMap, DoRothEA confidence D]; STAT2 [ARACNe-GTEx, ReMap, DoRothEA confidence C]

Target: OTUD5
Identifier: Q96G74
Protein name: OTU domain-containing protein 5